Gut microbiome atlas model msp_0418: Pentose and glucuronate interconversions
Organism: unclassified Gemmiger (metagenomic species pangenome msp_0418)
16 reactions.
The model file names no subsystems; reactions are grouped by the subsystem or pathway that their identifiers have in BiGG, VMH, KEGG or MetaCyc, so a group may be only a fragment of its pathway.

- H2O + 2 NAD + UDP-glucose → 2 NADH + 3 H+ + UDPglucuronate in the cytosol. UDPglucose:NAD+ oxidoreductase (EC 1.1.1.22), no gene assigned.
- NADP + Xylose ⇌ NADPH + H+ + D-Xylonolactone in the cytosol. D-xylose:NADP+ 1-oxidoreductase (EC 1.1.1.179), no gene assigned.
- ATP + D-Ribulose → ADP + D-Ribulose5-phosphate in the cytosol. ATP:D-ribulose 5-phosphotransferase (EC 2.7.1.16, 2.7.1.47), no gene assigned.
- D-Altronate → H2O + 2-keto-3-deoxygluconate in the cytosol. D-Altronate hydro-lyase (EC 4.2.1.7), no gene assigned.
- ATP + D-Lyxulose → ADP + D-Xylulose5-phosphate in the cytosol. ATP:D-xylulose 5-phosphotransferase (EC 2.7.1.17), no gene assigned.
- L-Arabinose ⇌ L-Ribulose in the cytosol. L-Arabinose ketol-isomerase (EC 5.3.1.4), no gene assigned.
- ATP + L-Ribulose → ADP + L-ribulose-5-phosphate in the cytosol. ATP:L-ribulose 5-phosphotransferase (EC 2.7.1.16), no gene assigned.
- ATP + L-Lyxulose ⇌ ADP + L-Xylulose 1-phosphate in the cytosol. ATP:L-rhamnulose 1-phosphotransferase (EC 2.7.1.5), no gene assigned.
- L-Xylulose 1-phosphate → Glycerone-phosphate + Glycolaldehyde in the cytosol. L-Xylulose 1-phosphate lactaldehyde-lyase (EC 4.1.2.19), no gene assigned.
- NAD + D-Mannonate ⇌ NADH + H+ + D-Fructuronate in the cytosol. D-Mannonate:NAD+ 5-oxidoreductase (EC 1.1.1.57), no gene assigned.
- Glucuronate ⇌ D-Fructuronate in the cytosol. D-Glucuronate ketol-isomerase (EC 5.3.1.12), no gene assigned.
- NAD + D-Altronate ⇌ NADH + H+ + D-Tagaturonate in the cytosol. D-Altronate:NAD+ 3-oxidoreductase (EC 1.1.1.58), no gene assigned.
- D-Galacturonate ⇌ D-Tagaturonate in the cytosol. D-Galacturonate ketol-isomerase (EC 5.3.1.12), no gene assigned.
- D-Mannonate → H2O + 2-keto-3-deoxygluconate in the cytosol. D-mannonate hydro-lyase (EC 4.2.1.8), no gene assigned.
- H2O + Digalacturonate → 2 D-Galacturonate in the cytosol. rxn05122 (EC 3.2.1.67), no gene assigned.
- H2O + Glucuronide → Alcohol + Glucuronate in the cytosol. beta-D-Glucuronoside glucuronosohydrolase (EC 3.2.1.31), no gene assigned.